Organism: Setaria italica
Source: PlantRegMap
Method: promoter scan with the factor's binding motif, no further support

Genes with the motif in their promoter (450):
Seita.1G007900, Seita.1G012500, Seita.1G013700, Seita.1G021800, Seita.1G026800, Seita.1G043100, Seita.1G043300, Seita.1G045500, Seita.1G049600, Seita.1G055700, Seita.1G063100, Seita.1G067100, Seita.1G074600, Seita.1G083500, Seita.1G083800, Seita.1G085900, Seita.1G093100, Seita.1G097100, Seita.1G098600, Seita.1G099300, Seita.1G122000, Seita.1G122100, Seita.1G126700, Seita.1G132600, Seita.1G133500,
Seita.1G135000, Seita.1G135900, Seita.1G153200, Seita.1G159900, Seita.1G161000, Seita.1G162000, Seita.1G165000, Seita.1G166400, Seita.1G182000, Seita.1G193100, Seita.1G201200, Seita.1G210400, Seita.1G230300, Seita.1G245400, Seita.1G250400, Seita.1G261900, Seita.1G283700, Seita.1G285300, Seita.1G287700, Seita.1G287900, Seita.1G293900, Seita.1G299200, Seita.1G299500, Seita.1G315000, Seita.1G337900,
Seita.1G339200, Seita.1G353900, Seita.1G357500, Seita.1G369100, Seita.1G370600, Seita.1G371600, Seita.2G003100, Seita.2G016300, Seita.2G016700, Seita.2G019100, Seita.2G033500, Seita.2G046800, Seita.2G049000, Seita.2G051200, Seita.2G054300, Seita.2G065200, Seita.2G065500, Seita.2G068500, Seita.2G070200, Seita.2G070500, Seita.2G081500, Seita.2G084500, Seita.2G090600, Seita.2G103900, Seita.2G107900,
Seita.2G125800, Seita.2G150500, Seita.2G151700, Seita.2G153800, Seita.2G166000, Seita.2G171900, Seita.2G175900, Seita.2G178500, Seita.2G179600, Seita.2G180700, Seita.2G193300, Seita.2G198000, Seita.2G224300, Seita.2G233200, Seita.2G237300, Seita.2G237400, Seita.2G251200, Seita.2G253700, Seita.2G256900, Seita.2G267100, Seita.2G267500, Seita.2G268600, Seita.2G286800, Seita.2G290400, Seita.2G299700,
Seita.2G305600, Seita.2G307000, Seita.2G317100, Seita.2G322500, Seita.2G332600, Seita.2G336100, Seita.2G339200, Seita.2G343000, Seita.2G346900, Seita.2G347000, Seita.2G348500, Seita.2G366900, Seita.2G376200, Seita.2G376900, Seita.2G386800, Seita.2G396700, Seita.2G405400, Seita.2G407100, Seita.2G423600, Seita.2G433300, Seita.2G434200, Seita.3G005000, Seita.3G016000, Seita.3G019800, Seita.3G019900,
Seita.3G022500, Seita.3G024900, Seita.3G032400, Seita.3G047100, Seita.3G047200, Seita.3G055400, Seita.3G062700, Seita.3G064700, Seita.3G068300, Seita.3G077200, Seita.3G086000, Seita.3G098600, Seita.3G106200, Seita.3G110500, Seita.3G110800, Seita.3G111400, Seita.3G114700, Seita.3G124300, Seita.3G137700, Seita.3G162800, Seita.3G178600, Seita.3G199900, Seita.3G203800, Seita.3G211000, Seita.3G234400,
Seita.3G239300, Seita.3G242000, Seita.3G250400, Seita.3G264000, Seita.3G276000, Seita.3G277900, Seita.3G278200, Seita.3G284200, Seita.3G285700, Seita.3G285800, Seita.3G293600, Seita.3G308100, Seita.3G309500, Seita.3G316800, Seita.3G319600, Seita.3G319800, Seita.3G329100, Seita.3G343900, Seita.3G344800, Seita.3G349900, Seita.3G383100, Seita.3G389700, Seita.3G401900, Seita.3G402800, Seita.3G404400,
Seita.4G001600, Seita.4G011700, Seita.4G014800, Seita.4G025100, Seita.4G025300, Seita.4G032000, Seita.4G032300, Seita.4G041000, Seita.4G055800, Seita.4G074900, Seita.4G087100, Seita.4G088900, Seita.4G092000, Seita.4G092700, Seita.4G094900, Seita.4G096400, Seita.4G100900, Seita.4G104200, Seita.4G125400, Seita.4G128200, Seita.4G134900, Seita.4G143800, Seita.4G146800, Seita.4G147100, Seita.4G149900,
Seita.4G156400, Seita.4G158400, Seita.4G166900, Seita.4G167400, Seita.4G170000, Seita.4G177600, Seita.4G179500, Seita.4G182600, Seita.4G192600, Seita.4G193000, Seita.4G198800, Seita.4G199700, Seita.4G201000, Seita.4G201200, Seita.4G204700, Seita.4G218300, Seita.4G222900, Seita.4G232500, Seita.4G235700, Seita.4G236700, Seita.4G238700, Seita.4G240900, Seita.4G252100, Seita.4G257000, Seita.4G262600,
Seita.4G264500, Seita.4G282800, Seita.5G004300, Seita.5G009500, Seita.5G013700, Seita.5G018000, Seita.5G021000, Seita.5G030800, Seita.5G040400, Seita.5G045100, Seita.5G050400, Seita.5G052500, Seita.5G067600, Seita.5G067700, Seita.5G071700, Seita.5G073500, Seita.5G074200, Seita.5G074700, Seita.5G105800, Seita.5G123700, Seita.5G124000, Seita.5G125800, Seita.5G133100, Seita.5G142600, Seita.5G148200,
Seita.5G162500, Seita.5G169300, Seita.5G170900, Seita.5G172600, Seita.5G174300, Seita.5G179200, Seita.5G179600, Seita.5G189900, Seita.5G190100, Seita.5G204600, Seita.5G214700, Seita.5G218300, Seita.5G234700, Seita.5G236100, Seita.5G237800, Seita.5G244600, Seita.5G255100, Seita.5G261000, Seita.5G277600, Seita.5G281700, Seita.5G289100, Seita.5G289700, Seita.5G291600, Seita.5G298900, Seita.5G300700,
Seita.5G328900, Seita.5G332500, Seita.5G348300, Seita.5G348600, Seita.5G369500, Seita.5G373800, Seita.5G396000, Seita.5G399700, Seita.5G404200, Seita.5G409800, Seita.5G410600, Seita.5G433200, Seita.5G439500, Seita.5G440400, Seita.5G470600, Seita.6G015000, Seita.6G032400, Seita.6G033600, Seita.6G047700, Seita.6G048800, Seita.6G052900, Seita.6G061800, Seita.6G062500, Seita.6G066400, Seita.6G069600,
Seita.6G079800, Seita.6G112800, Seita.6G113900, Seita.6G114400, Seita.6G134300, Seita.6G139700, Seita.6G147900, Seita.6G197400, Seita.6G205800, Seita.6G215000, Seita.6G223700, Seita.6G234200, Seita.6G240500, Seita.6G250500, Seita.7G001500, Seita.7G010700, Seita.7G012100, Seita.7G012300, Seita.7G017800, Seita.7G022200, Seita.7G025500, Seita.7G035600, Seita.7G042200, Seita.7G056800, Seita.7G071100,
Seita.7G077900, Seita.7G084600, Seita.7G093000, Seita.7G109100, Seita.7G114300, Seita.7G133100, Seita.7G136200, Seita.7G140500, Seita.7G153900, Seita.7G161600, Seita.7G175000, Seita.7G176200, Seita.7G187100, Seita.7G189200, Seita.7G190600, Seita.7G215600, Seita.7G223800, Seita.7G225100, Seita.7G225200, Seita.7G229100, Seita.7G233200, Seita.7G250700, Seita.7G252100, Seita.7G253400, Seita.7G253900,
Seita.7G258700, Seita.7G265400, Seita.7G269300, Seita.7G273700, Seita.7G279100, Seita.7G310800, Seita.7G325400, Seita.7G328400, Seita.7G331900, Seita.8G009500, Seita.8G029300, Seita.8G038900, Seita.8G039800, Seita.8G049000, Seita.8G066000, Seita.8G068200, Seita.8G082500, Seita.8G102700, Seita.8G108600, Seita.8G113500, Seita.8G122700, Seita.8G125600, Seita.8G129500, Seita.8G142800, Seita.8G155000,
Seita.8G167600, Seita.8G169500, Seita.8G177500, Seita.8G190700, Seita.8G210700, Seita.8G221000, Seita.8G232100, Seita.8G236000, Seita.9G016000, Seita.9G042200, Seita.9G053500, Seita.9G057200, Seita.9G090400, Seita.9G093700, Seita.9G131200, Seita.9G132100, Seita.9G143400, Seita.9G148000, Seita.9G154300, Seita.9G162700, Seita.9G164200, Seita.9G169400, Seita.9G174600, Seita.9G186100, Seita.9G187300,
Seita.9G187400, Seita.9G190300, Seita.9G199300, Seita.9G200100, Seita.9G222800, Seita.9G223900, Seita.9G248100, Seita.9G258500, Seita.9G258700, Seita.9G262100, Seita.9G266500, Seita.9G268700, Seita.9G269600, Seita.9G283700, Seita.9G286300, Seita.9G309200, Seita.9G313700, Seita.9G321100, Seita.9G322600, Seita.9G322700, Seita.9G322900, Seita.9G323100, Seita.9G335600, Seita.9G339400, Seita.9G353800,
Seita.9G373200, Seita.9G394600, Seita.9G396400, Seita.9G397100, Seita.9G399400, Seita.9G403900, Seita.9G415300, Seita.9G421900, Seita.9G426200, Seita.9G430100, Seita.9G455200, Seita.9G457800, Seita.9G464000, Seita.9G466500, Seita.9G473500, Seita.9G486800, Seita.9G494400, Seita.9G508700, Seita.9G510300, Seita.9G524200, Seita.9G528200, Seita.9G529900, Seita.9G544700, Seita.J003800, Seita.J028500

Regulon: Seita.9G419900 targets
